Organism: Solanum lycopersicum. PlantSEED functional roles with their genes and reactions; genes were assigned by protein similarity to curated Arabidopsis enzymes.

Arabinose 5-phosphate isomerase (EC 5.3.1.13)
  genes: LOC101252064 (Solyc03g098140.2.1)
  D-Arabinose5-phosphate <=> D-Ribulose5-phosphate
2-Keto-3-deoxy-D-manno-octulosonate-8-phosphate synthase (EC 2.5.1.55)
  genes: kdsA (Solyc11g072690.1.1)
  H2O + Phosphoenolpyruvate + D-Arabinose5-phosphate => Phosphate + 3-Deoxy-D-manno-octulosonate8-phosphate
3-deoxy-manno-octulosonate cytidylyltransferase (EC 2.7.7.38)
  genes: LOC101268322 (Solyc10g006980.2.1), Solyc04g079020.2.1
  CTP + KDO => PPi + CMP-KDO
Lipid IVA 3-deoxy-D-manno-octulosonic acid transferase (EC 2.4.99.12) [often with (EC 2.4.99.13) also]
  genes: Solyc10g083710.1.1
  CMP-KDO + Lipid IV(A) => CMP + H+ + KDO-lipid IV(A)
  CMP-KDO + KDO-lipid IV(A) => CMP + H+ + kdo2-lipid iva
Lipid-A-disaccharide synthase (EC 2.4.1.182)
  genes: LOC101259762 (Solyc07g049740.2.1)
  UDP-2,3-bis(3-hydroxytetradecanoyl)glucosamine + Lipid X <=> UDP + H+ + Lipid A disaccharide
Tetraacyldisaccharide 4'-kinase (EC 2.7.1.130)
  genes: LOC101244506 (Solyc07g064710.2.1)
  ATP + Lipid A disaccharide <=> ADP + H+ + Lipid IV(A)
UDP-3-O-[3-hydroxymyristoyl] glucosamine N-acyltransferase (EC 2.3.1.191)
  genes: Solyc03g031560.2.1
  UDP-2,3-bis(3-hydroxytetradecanoyl)glucosamine + ACP <=> UDP-3-O-(beta-hydroxymyristoyl)-D-glucosamine + HMA
Acyl-[acyl-carrier-protein]--UDP-N-acetylglucosamine O-acyltransferase (EC 2.3.1.129)
  genes: Solyc12g008790.1.1
  UDP-N-acetylglucosamine + H+ + HMA <=> UDP-3-O-(beta-hydroxymyristoyl)-N-acetylglucosamine + ACP
UDP-3-O-[3-hydroxymyristoyl] N-acetylglucosamine deacetylase (EC 3.5.1.108)
  genes: Solyc00g090110.1.1, LOC101261245 (Solyc07g008850.2.1)
  H2O + UDP-3-O-(beta-hydroxymyristoyl)-N-acetylglucosamine <=> Acetate + UDP-3-O-(beta-hydroxymyristoyl)-D-glucosamine
Fatty acid omega-hydroxylase (EC 1.14.13.-)
  genes: LOC101259495 (Solyc10g083400.1.1), LOC101262529 (Solyc06g074420.1.1), Solyc01g094750.2.1, LOC101254719 (Solyc08g081220.1.1)
  NADPH + O2 + H+ + cis-9,10-Epoxystearic acid => H2O + NADP + 9,10-Epoxy-18-hydroxystearate
  NADPH + O2 + H+ + 9,10-Dihydroxystearic acid => H2O + NADP + 9,10,18-Trihydroxystearate
  NADPH + O2 + H+ + Palmitate => H2O + NADP + 16-Hydroxypalmitate
  2 NADPH + O2 + Oleate => H2O + 2 NADP + 18-Hydroxyoleate
Long-chain fatty acid omega-alcohol dehydrogenase (EC 1.1.1.-)
  genes: LOC101264132 (Solyc06g062600.2.1), Solyc00g156980.2.1, LOC101255874 (Solyc03g121600.2.1)
  NADP + 18-Hydroxyoleate <=> NADPH + H+ + 18-Oxooleate
  NADP + 16-Hydroxypalmitate <=> NADPH + H+ + 16-Oxo-palmitate

PlantSEED subsystem: Lipid A biosynthesis.
Class: Lipids
MetaCyc pathways covered: Kdo transfer to lipid IVA I; lipid IVA biosynthesis; CMP-3-deoxy-D-manno-octulosonate biosynthesis